Organism: Ceratophyllum demersum
Source: MapMan bin assignment (PLAZA 5.0)

Genes assigned to this bin (2):
- CDE01G0298
- CDE02G0286

MapMan bin: Photosynthesis > photophosphorylation > cytochrome b6/f complex > assembly > CCS cytochrome f/c6 maturation system (system II) > assembly factor (Ccs1/CcsB)
Identifier: 1.1.2.9.2.2
Parent bin: Photosynthesis > photophosphorylation > cytochrome b6/f complex > assembly > CCS cytochrome f/c6 maturation system (system II)
